Protein modification > phosphorylation > protein serine/threonine phosphatase superfamily > PPP Fe-Zn-dependent phosphatase families > PP5-class phosphatase
Helianthus annuus, MapMan bin assignment (PLAZA 5.0)

Identifier: 18.4.25.1.4
Parent bin: Protein modification > phosphorylation > protein serine/threonine phosphatase superfamily > PPP Fe-Zn-dependent phosphatase families

Genes assigned to this bin (3):
- HanXRQChr06g0170821
- HanXRQChr15g0484441
- HanXRQChr17g0541261
